A KEGG organism pathway
Organism: Burkholderia territorii (Prokaryotes > Bacteria > Betaproteobacteria > Burkholderia)
The steps and any description are KEGG's general ones. This genome's genes are matched to them by orthology.

Genes
  WS51_10575: DNA polymerase III subunit epsilon [K02342; EC 2.7.7.7]
  WS51_15260: DNA polymerase III subunit epsilon [K02342; EC 2.7.7.7]
  WS51_16755: DNA polymerase III subunit epsilon [K02342; EC 2.7.7.7]
  dnaE (WS51_21955): DNA polymerase III subunit alpha [K02337; EC 2.7.7.7]
  WS51_19535: DNA polymerase III subunit gamma/tau [K02343; EC 2.7.7.7]
  WS51_19850: DNA polymerase III subunit delta' [K02341; EC 2.7.7.7]
  WS51_13605: DNA polymerase III subunit delta [K02340; EC 2.7.7.7]
  WS51_22595: DNA polymerase III subunit chi [K02339; EC 2.7.7.7]
  WS51_10820: DNA polymerase III subunit beta [K02338; EC 2.7.7.7]
  WS51_19740: replicative DNA helicase [K02314; EC 5.6.2.3]
  WS51_02920: DNA primase [K02316; EC 2.7.7.101]
  WS51_24240: single-stranded DNA-binding protein [K03111]
  rnhA (WS51_16760): ribonuclease H [K03469; EC 3.1.26.4]
  WS51_20365: ribonuclease HII [K03470; EC 3.1.26.4]
  WS51_02795: DNA polymerase I [K02335; EC 2.7.7.7]
  ligA (WS51_20460): aromatic ring-opening dioxygenase LigA [K01972; EC 6.5.1.2]

The pathway described above: DNA replication - Burkholderia territorii
KEGG pathway btei03030
Class: Genetic Information Processing > Replication and repair
